MapMan bin: Cellular respiration > oxidative phosphorylation > cytochrome c oxidase complex > core components > component COX1
Species: Quercus lobata
Database: MapMan bin assignment (PLAZA 5.0)
Identifier: 2.4.5.1.1
Parent bin: Cellular respiration > oxidative phosphorylation > cytochrome c oxidase complex > core components

Genes assigned to this bin (2):
- QL04p031979
- QL10p061777
